A KEGG organism pathway
Organism: Enoplosus armatus (old wife) (Eukaryotes > Animals > Fishes > other Teleostei)
Derived from the reference map by orthology, which does not show that the pathway is active here.
Only part of this genome's gene assignments is listed here.

Genes:
- get3 (139296428): arsenite/tail-anchored protein-transporting ATPase [K01551; EC 7.3.2.7, 7.3.-.-]
- srp14 (139297783): signal recognition particle subunit SRP14 [K03104]
- srp19 (139284247): signal recognition particle subunit SRP19 [K03105]
- srp54 (139297326): signal recognition particle subunit SRP54 [K03106; EC 3.6.5.4]
- srp68 (139296244): signal recognition particle subunit SRP68 [K03107]
- srp72 (139291114): signal recognition particle subunit SRP72 [K03108]
- srp9 (139302370): signal recognition particle subunit SRP9 [K03109]
- oxa1l (139305961): YidC/Oxa1 family membrane protein insertase [K03217]
- sec61g (139304052): protein transport protein SEC61 subunit gamma and related proteins [K07342]
- sec61b (139290445): protein transport protein SEC61 subunit beta [K09481]
- hspa5 (139301153): endoplasmic reticulum chaperone BiP [K09490; EC 5.6.1.10]
- sec63 (139302274): translocation protein SEC63 [K09540]
- immp1l (139288197): mitochondrial inner membrane protease subunit 1 [K09647; EC 3.4.21.-]
- immp2l (139286874): mitochondrial inner membrane protease subunit 2 [K09648; EC 3.4.21.-]
- sec61a1a (139282377): protein transport protein SEC61 subunit alpha [K10956]
- 139282559: protein transport protein SEC61 subunit alpha [K10956]
- srprb (139284947): signal recognition particle receptor subunit beta [K12272]
- sec62 (139296941): translocation protein SEC62 [K12275]
- spcs1 (139283210): signal peptidase complex subunit 1 [K12946; EC 3.4.-.-]
- spcs2 (139285079): signal peptidase complex subunit 2 [K12947; EC 3.4.-.-]
- spcs3 (139296609): signal peptidase complex subunit 3 [K12948; EC 3.4.-.-]
- srpra (139285548): signal recognition particle receptor subunit alpha [K13431]
- sgta (139287530): small glutamine-rich tetratricopeptide repeat-containing protein alpha [K16365]
- get4 (139303549): Golgi to ER traffic protein 4 [K23387]
- ubl4a (139284419): ubiquitin-like protein 4 [K23388]
- bag6 (139289673): large proline-rich protein BAG6 [K23390]
- bag6l (139298573): large proline-rich protein BAG6 [K23390]
- tmem208 (139287287): SRP-independent targeting protein 2 [K27164]

The pathway described above: Protein export - Enoplosus armatus (old wife)
KEGG pathway earm03060
Class: Genetic Information Processing > Folding, sorting and degradation
